Organism: Devosia chinhatensis. Proteins placed by automatic annotation (unreviewed entries).

Sub-pathway: L-threonine from L-aspartate
Step 1 of 5: aspartate kinase (EC 2.7.2.4). Genes: VE26_12680 (A0A0F5FG83)
  L-aspartate + ATP = 4-phospho-L-aspartate + ADP [RHEA:23776]
Step 2 of 5: aspartate-semialdehyde dehydrogenase (EC 1.2.1.11). Genes: asd (VE26_13760, A0A0F5FFU4)
  L-aspartate 4-semialdehyde + phosphate + NADP(+) = 4-phospho-L-aspartate + NADPH + H(+) [RHEA:24284]

Not placed at a step:
Other members. Genes: VE26_05100 (A0A0F5FN83)

Pathway: L-threonine biosynthesis (amino-acid biosynthesis) in Devosia chinhatensis.
